# Ascorbate and aldarate metabolism - Nocardia arthritidis
KEGG pathway nah00053
Organism: Nocardia arthritidis (Prokaryotes > Bacteria > Actinomycetota > Nocardia)
Derived from the reference map by orthology, which does not show that the pathway is active here.
Only part of this genome's gene assignments is listed here.
Class: Metabolism > Carbohydrate metabolism

## Reactions
UDP-glucose => UDP-glucuronate. UDP-glucose + H2O + 2 NAD+ <=> UDP-glucuronate + 2 NADH + 2 H+ (R00286, EC 1.1.1.22). Catalysed by UDPglucose 6-dehydrogenase: F5544_43030.
L-Gulonate <=> L-Gulono-1,4-lactone. L-Gulono-1,4-lactone + H2O <=> L-Gulonate (R02933, EC 3.1.1.17). Catalysed by gluconolactonase: F5544_36150.
L-Galactose => L-Galactono-1,4-lactone. L-Galactose + NAD+ <=> L-Galactono-1,4-lactone + NADH + H+ (R07675, EC 1.1.1.122). Catalysed by D-threo-aldose 1-dehydrogenase: F5544_16685.
D-Glucuronolactone <=> D-Glucarate. D-Glucuronolactone + NAD+ + 2 H2O <=> D-Glucarate + NADH + H+ (R02957, EC 1.2.1.3). Catalysed by aldehyde dehydrogenase (NAD+): F5544_44145.
D-Glucarate <=> 5-Dehydro-4-deoxy-D-glucarate. D-Glucarate <=> 5-Dehydro-4-deoxy-D-glucarate + H2O (R02752, EC 4.2.1.40). Catalysed by glucarate dehydratase: F5544_18985.
5-Dehydro-4-deoxy-D-glucarate <=> 2,5-Dioxopentanoate. 5-Dehydro-4-deoxy-D-glucarate <=> 2,5-Dioxopentanoate + H2O + CO2 (R02279, EC 4.2.1.41). Catalysed by 5-dehydro-4-deoxyglucarate dehydratase: kdgD (F5544_18970).
2,5-Dioxopentanoate <=> 2-Oxoglutarate. 2,5-Dioxopentanoate + NADP+ + H2O <=> 2-Oxoglutarate + NADPH + H+ (R00264, EC 1.2.1.3). Catalysed by aldehyde dehydrogenase (NAD+): F5544_44145.
D-Glucarate <=> 2-Dehydro-3-deoxy-D-glucarate. D-Glucarate <=> 2-Dehydro-3-deoxy-D-glucarate + H2O (R08056, EC 4.2.1.40). Catalysed by glucarate dehydratase: F5544_18985.
D-Galacturonate => D-Galactaro-1,5-lactone. D-Galacturonate + NAD+ <=> D-Galactaro-1,5-lactone + NADH + H+ (R10841, EC 1.1.1.203). Catalysed by uronate dehydrogenase: F5544_18950.
D-Galactarate <=> 5-Dehydro-4-deoxy-D-glucarate. D-Galactarate <=> 5-Dehydro-4-deoxy-D-glucarate + H2O (R05608, EC 4.2.1.42). Catalysed by L-talarate/galactarate dehydratase: F5544_18975.
